EMBL GEMs Microbacterium luticocti DSM 19459: Valine, leucine and isoleucine degradation
Organism: Microbacterium luticocti DSM 19459
4 reactions and 3 genes.
The model file names no subsystems; reactions are grouped by the subsystem or pathway that their identifiers have in BiGG, VMH, KEGG or MetaCyc, so a group may be only a fragment of its pathway.

1. 3-hydroxyacyl-CoA dehydratase (3-hydroxyisobutyryl-CoA) (mitochondria), EC 4.2.1.17
   H2O + 2-Methylprop-2-enoyl-CoA => (S)-3-Hydroxyisobutyryl-CoA  (cytosol)

2. 2 Methylprop 2 enoyl CoA  2 Methylbut 2 enoyl CoA, EC 4.2.1.17
   H2O + Trans-2-Methylbut-2-enoyl-CoA <=> (S)-3-Hydroxy-2-methylbutyryl-CoA  (cytosol)
   Genes: WP_029145909.1 or WP_029146148.1

3. 3 hydroxyacyl CoA dehydrogenase  2 Methylacetoacetyl CoA, EC 1.1.1.35
   NAD+ + (S)-3-Hydroxy-2-methylbutyryl-CoA <=> H+ + NADH + 2-Methyl-3-acetoacetyl-CoA  (cytosol)

4. 2-Methylacetyl-CoA thiolase, EC 2.3.1.9
   CoA + 2-Methyl-3-acetoacetyl-CoA => Acetyl-CoA + Propanoyl-CoA  (cytosol)
   Genes: WP_029144879.1

Genes: WP_029145909.1, WP_029146148.1, WP_029144879.1